Organism: Neptunicella marina. Proteins placed by automatic annotation (unreviewed entries).

Sub-pathway: UDP-N-acetyl-alpha-D-glucosamine from N-acetyl-alpha-D-glucosamine 1-phosphate
Step 1 of 1: UDP-N-acetylglucosamine diphosphorylase (EC 2.7.7.23); glucosamine-1-phosphate N-acetyltransferase (EC 2.3.1.157). Genes: glmU (H8B19_11805, A0A8J6IW05)
  N-acetyl-alpha-D-glucosamine 1-phosphate + UTP + H(+) = UDP-N-acetyl-alpha-D-glucosamine + diphosphate [RHEA:13509]
  alpha-D-glucosamine 1-phosphate + acetyl-CoA = N-acetyl-alpha-D-glucosamine 1-phosphate + CoA + H(+) [RHEA:13725]

Pathway: UDP-N-acetyl-alpha-D-glucosamine biosynthesis (nucleotide-sugar biosynthesis) in Neptunicella marina.
